Two-component system - Paenibacillus larvae
KEGG pathway plv02020
Organism: Paenibacillus larvae (Prokaryotes > Bacteria > Bacilli > Paenibacillus)
Derived from the reference map by orthology, which does not show that the pathway is active here.
Class: Environmental Information Processing > Signal transduction

[Interactions and regulation (reference wiring, genes placed by orthology)]
  Key: -> activation, -| inhibition, => induced expression, =| repressed expression, --- binding, -+- dissociation, ..> indirect effect, -/- lost interaction, ... state change.
  Orthophosphate is linked to phoR (relation type not given)
  phoR -> phoP (phosphorylation)
  Potassium cation -> kdpD

[Genes]
  phoR (ERIC2_c34180): alkaline phosphatase synthesis sensor protein PhoR [K07636; EC 2.7.13.3]
  phoP (ERIC2_c34170): alkaline phosphatase synthesis transcriptional regulatory protein PhoP [K07658]
  pstS1 (ERIC2_c34130): phosphate ABC transporter, phosphate-binding protein [K02040]
  yyxA (ERIC2_c01640): putative serine protease YyxA [K04771; EC 3.4.21.107]
  htrA (ERIC2_c35160): putative serine protease HtrA [K04771; EC 3.4.21.107]
  hag (ERIC2_c01100): flagellin [K02406]
  ERIC2_c21410: RNA polymerase sigma factor [K02405]
  motA (ERIC2_c01370): motility protein [K02556]
  kdpD (ERIC2_c03150): sensor protein KdpD [K07646; EC 2.7.13.3]
  kdpA (ERIC2_c03120): potassium-transporting ATPase [K01546]
  kdpB (ERIC2_c03130): potassium-transporting ATPase [K01547; EC 7.2.2.6]
  kdpC (ERIC2_c03140): potassium-transporting ATPase [K01548]
